Glycerolipid metabolism - Chelonoidis abingdonii (Abingdon island giant tortoise)
KEGG pathway cabi00561
Organism: Chelonoidis abingdonii (Abingdon island giant tortoise) (Eukaryotes > Animals > Reptiles > Testudines)
The steps and any description are KEGG's general ones. This genome's genes are matched to them by orthology.
Class: Metabolism > Lipid metabolism

[Triacylglycerol biosynthesis (module M00089, complete in this genome)]
(1) sn-Glycerol 3-phosphate => 1-Acyl-sn-glycerol 3-phosphate. sn-Glycerol 3-phosphate + Acyl-CoA <=> 1-Acyl-sn-glycerol 3-phosphate + CoA (R00851, EC 2.3.1.15). Catalysed by glycerol-3-phosphate O-acyltransferase 1/2: 116820746, GPAM (116832674); glycerol-3-phosphate O-acyltransferase 3/4: GPAT4 (116821401), GPAT3 (116836672).
(2) 1-Acyl-sn-glycerol 3-phosphate => Phosphatidate. Phosphatidate + CoA <=> 1-Acyl-sn-glycerol 3-phosphate + Acyl-CoA (R02241, EC 2.3.1.51). Catalysed by lysophosphatidate acyltransferase: AGPAT2 (116817406); lysocardiolipin and lysophospholipid acyltransferase: LCLAT1 (116835401); lysophospholipid acyltransferase 1/2: MBOAT1 (116822829), MBOAT2 (116833586); lysophosphatidic acid acyltransferase / lysophosphatidylinositol acyltransferase: AGPAT4 (116832463), AGPAT3 (116836967); lysophosphatidiate acyltransferase: AGPAT5 (116820245).
(3) Phosphatidate => 1,2-Diacyl-sn-glycerol. Phosphatidate + H2O <=> 1,2-Diacyl-sn-glycerol + Orthophosphate (R02239, EC 3.1.3.4). Catalysed by phospholipid phosphatase: PLPP1 (116818258), PLPP2 (116825271), 116830785, PLPP3 (116838122); phosphatidate phosphatase LPIN: LPIN3 (116817329), LPIN2 (116830725), LPIN1 (116831959); diacylglycerol diphosphate phosphatase / phosphatidate phosphatase: PLPP5 (116821418), PLPP4 (116822677).
(4) 1,2-Diacyl-sn-glycerol => Triacylglycerol. Triacylglycerol + CoA <=> 1,2-Diacyl-sn-glycerol + Acyl-CoA (R02251, EC 2.3.1.20). Catalysed by diacylglycerol O-acyltransferase 1: 116827482, DGAT1 (116828232); diacylglycerol O-acyltransferase 2: 116817074, DGAT2 (116834584), 116834701.

[Acylglycerol degradation (module M00098, complete in this genome)]
(1) Triacylglycerol => 1,2-Diacyl-sn-glycerol. Triacylglycerol + H2O <=> 1,2-Diacyl-sn-glycerol + Fatty acid (R02250, EC 3.1.1.3). Catalysed by bile salt-stimulated lipase: CEL (116824061); pancreatic triacylglycerol lipase: 116814995; pancreatic lipase-related protein 3: 116814996; patatin-like phospholipase domain-containing protein 2: 116825742, PNPLA2 (116838665); hepatic triacylglycerol lipase: LIPC (116821169); endothelial lipase: LIPG (116831589).
(2) 1,2-Diacyl-sn-glycerol => 1-Acylglycerol. 1,2-Diacyl-sn-glycerol + H2O <=> 1-Acylglycerol + Fatty acid (R02687, EC 3.1.1.3). Catalysed by bile salt-stimulated lipase: CEL; pancreatic triacylglycerol lipase: 116814995; pancreatic lipase-related protein 3: 116814996; patatin-like phospholipase domain-containing protein 2: 116825742, PNPLA2; hepatic triacylglycerol lipase: LIPC; endothelial lipase: LIPG.
(3) 1-Acylglycerol => Glycerol. 1-Acylglycerol + H2O <=> Glycerol + Fatty acid (R01351, EC 3.1.1.23). Catalysed by acylglycerol lipase: MGLL (116837889); abhydrolase domain-containing protein 16A: ABHD16A (116821083).

[Further reactions]
  Glycerol => sn-Glycerol 3-phosphate. ATP + Glycerol <=> ADP + sn-Glycerol 3-phosphate (R00847, EC 2.7.1.30). Catalysed by glycerol kinase: GK (116823318).
  1-Acylglycerol => 1-Acyl-sn-glycerol 3-phosphate. ATP + 1-Acylglycerol <=> ADP + 1-Acyl-sn-glycerol 3-phosphate (R02757, EC 2.7.1.94). Catalysed by acylglycerol kinase: AGK (116826450).
  1-Acylglycerol => 1,2-Diacyl-sn-glycerol. Acyl-CoA + 1-Acylglycerol <=> CoA + 1,2-Diacyl-sn-glycerol (R03755, EC 2.3.1.22). Catalysed by 2-acylglycerol O-acyltransferase 2: 116817070, MOGAT2 (116834578); 2-acylglycerol O-acyltransferase 1: MOGAT1 (116838429); DGAT1/2-independent enzyme synthesizing storage lipids: 116829565, 116829566, 116829567, 116830412, 116836623.
  1,2-Diacyl-sn-glycerol => Phosphatidate. ATP + 1,2-Diacyl-sn-glycerol <=> ADP + Phosphatidate (R02240, EC 2.7.1.107). Catalysed by diacylglycerol kinase (ATP): DGKQ (116817209), DGKG (116820177), DGKZ (116821708), DGKK (116825241), DGKH (116825998), DGKI (116826456), DGKB (116826991), DGKA (116827778), DGKD (116837322), DGKE (116839553).
  Digalactosyl-diacylglycerol => 1,2-Diacyl-3-beta-D-galactosyl-sn-glycerol. Digalactosyl-diacylglycerol + H2O <=> 1,2-Diacyl-3-beta-D-galactosyl-sn-glycerol + D-Galactose (R04470, EC 3.2.1.22). Catalysed by alpha-galactosidase: GLA (116819984).
  Triacylglycerol => Fatty acid + 1,2-Diacyl-sn-glycerol. Glycerol + Fatty acid <=> Triacylglycerol (R01350, EC 3.1.1.34). Catalysed by lipoprotein lipase: LPL (116815306).
  1-Acylglycerol => 1,2-Diacyl-sn-glycerol. 2,3-Dehydroacyl-CoA + 1-Acylglycerol <=> CoA + 1,2-Diacyl-sn-glycerol (R03756, EC 2.3.1.22). Catalysed by 2-acylglycerol O-acyltransferase 2: 116817070, MOGAT2; 2-acylglycerol O-acyltransferase 1: MOGAT1; DGAT1/2-independent enzyme synthesizing storage lipids: 116829565, 116829566, 116829567, 116830412, 116836623.
  Glycerone => Glycerone phosphate. ATP + Glycerone <=> ADP + Glycerone phosphate (R01011, EC 2.7.1.29). Catalysed by triose/dihydroxyacetone kinase / FAD-AMP lyase (cyclizing): TKFC (116822488).
  Glycerol <=> D-Glyceraldehyde. Glycerol + NAD+ <=> D-Glyceraldehyde + NADH + H+ (R01036, EC 1.1.1.21). Catalysed by aldehyde reductase: 116831732, AKR1B1 (116835616), 116837052.
  D-Glyceraldehyde <=> D-Glycerate. D-Glyceraldehyde + NAD+ + H2O <=> D-Glycerate + NADH + H+ (R01752, EC 1.2.1.3). Catalysed by aldehyde dehydrogenase (NAD+): ALDH3A2 (116827924), ALDH2 (116836705), ALDH16A1 (116840049); aldehyde dehydrogenase family 9 member A1: ALDH9A1 (116839902); aldehyde dehydrogenase family 7 member A1: ALDH7A1 (116835602).
  D-Glycerate => 2-Phospho-D-glycerate. D-Glycerate + ATP <=> 2-Phospho-D-glycerate + ADP (R08572, EC 2.7.1.165). Catalysed by glycerate 2-kinase: GLYCTK (116826335).
  Glycerol <=> D-Glyceraldehyde. Glycerol + NADP+ <=> D-Glyceraldehyde + NADPH + H+ (R01041, EC 1.1.1.2, 1.1.1.21). Catalysed by alcohol dehydrogenase (NADP+): AKR1A1 (116838968); aldehyde reductase: 116831732, AKR1B1, 116837052.

[Modules complete in this genome]
  Acylglycerol degradation (M00098)
  Triacylglycerol biosynthesis (M00089)
